ATP biosynthesis

Organism: Solanum tuberosum
Source: PotatoCyc table of 20230103 (computationally predicted pathway/genome database)

Identifier: PWY-7980
Pathway class: Generation of Precursor Metabolites and Energy
Linked pathways: ATP -> adenosine deoxyribonucleotides de novo biosynthesis II; ADP -> adenosine ribonucleotides de novo biosynthesis
Evidence in the reference record: experimental

Reaction steps:
1. ADP [in] + phosphate [in] + 4 H+ [out] <=> ATP [in] + H2O [in] + 3 H+ [in] (EC 7.1.2.2; ATPSYN-RXN; location: inner membrane (sensu Gram-negative Bacteria))
   enzyme: ATP synthase, encoded by Soltu.DM.01G013670, Soltu.DM.01G027540, Soltu.DM.01G028610, Soltu.DM.02G011230, Soltu.DM.02G017610, Soltu.DM.02G020140, Soltu.DM.02G026440, Soltu.DM.03G002830, Soltu.DM.03G029270, Soltu.DM.03G037670, Soltu.DM.04G002460, Soltu.DM.04G009790, Soltu.DM.04G018610, Soltu.DM.05G004470, Soltu.DM.05G009960, Soltu.DM.05G010230, Soltu.DM.05G017900, Soltu.DM.05G026720, Soltu.DM.06G021770, Soltu.DM.06G021890, Soltu.DM.07G001060, Soltu.DM.07G005990, Soltu.DM.08G004610, Soltu.DM.08G028640, Soltu.DM.09G011300, Soltu.DM.09G012380, Soltu.DM.09G017890, Soltu.DM.09G031660, Soltu.DM.11G013680, Soltu.DM.12G007300, Soltu.DM.12G007990, Soltu.DM.12G008070, Soltu.DM.12G008240, Soltu.DM.12G008600, Soltu.DM.12G008640, Soltu.DM.12G021620, Soltu.DM.12G025580, Soltu.DM.12G027190

Genes (38): Soltu.DM.01G013670, Soltu.DM.01G027540, Soltu.DM.01G028610, Soltu.DM.02G011230, Soltu.DM.02G017610, Soltu.DM.02G020140, Soltu.DM.02G026440, Soltu.DM.03G002830, Soltu.DM.03G029270, Soltu.DM.03G037670, Soltu.DM.04G002460, Soltu.DM.04G009790, Soltu.DM.04G018610, Soltu.DM.05G004470, Soltu.DM.05G009960, Soltu.DM.05G010230, Soltu.DM.05G017900, Soltu.DM.05G026720, Soltu.DM.06G021770, Soltu.DM.06G021890, Soltu.DM.07G001060, Soltu.DM.07G005990, Soltu.DM.08G004610, Soltu.DM.08G028640, Soltu.DM.09G011300, Soltu.DM.09G012380, Soltu.DM.09G017890, Soltu.DM.09G031660, Soltu.DM.11G013680, Soltu.DM.12G007300, Soltu.DM.12G007990, Soltu.DM.12G008070, Soltu.DM.12G008240, Soltu.DM.12G008600, Soltu.DM.12G008640, Soltu.DM.12G021620, Soltu.DM.12G025580, Soltu.DM.12G027190
